A KEGG organism pathway
Organism: Pseudomonas hefeiensis (Prokaryotes > Bacteria > other Gammaproteobacteria > Pseudomonas)
Projected from a reference pathway through KEGG orthologs, so not all of it need apply to this organism.

Genes:
mfd (PSH57_09115): transcription-repair coupling factor [K03723; EC 5.6.2.4]
PSH57_13475: excinuclease ABC subunit UvrA [K03701]
uvrA (PSH57_25760): excinuclease ABC subunit UvrA [K03701]
uvrB (PSH57_08980): excinuclease ABC subunit UvrB [K03702]
uvrC (PSH57_10535): excinuclease ABC subunit UvrC [K03703]
PSH57_28080: UvrD-helicase domain-containing protein [K03657; EC 5.6.2.4]
uvrD (PSH57_28780): DNA helicase II [K03657; EC 5.6.2.4]
polA (PSH57_00205): DNA polymerase I [K02335; EC 2.7.7.7]
ligA (PSH57_19640): NAD-dependent DNA ligase LigA [K01972; EC 6.5.1.2]
ligB (PSH57_26860): NAD-dependent DNA ligase LigB [K01972; EC 6.5.1.2]
PSH57_14450: ATP-dependent DNA helicase [K10844; EC 5.6.2.3]

Name of this pathway: Nucleotide excision repair - Pseudomonas hefeiensis
KEGG pathway phef03420
Class: Genetic Information Processing > Replication and repair
